MapMan bin: Protein biosynthesis > ribosome biogenesis > large ribosomal subunit (LSU) > LSU proteome > component RPL31
Species: Citrus clementina
Database: MapMan bin assignment (PLAZA 5.0)
Identifier: 17.1.2.1.32
Parent bin: Protein biosynthesis > ribosome biogenesis > large ribosomal subunit (LSU) > LSU proteome

Genes assigned to this bin (1):
- LOC18055663 (60S ribosomal protein L31)
